Organism: Amedibacillus dolichus. Proteins placed by automatic annotation (unreviewed entries).

Sub-pathway: AMP from ADP
Step 1 of 1: adenylate kinase (EC 2.7.4.3). Genes: adk (DWZ83_02835, A0A415PP25)
  AMP + ATP = 2 ADP [RHEA:12973]

Sub-pathway: AMP from adenine
Step 1 of 1: adenine phosphoribosyltransferase (EC 2.4.2.7). Genes: apt (DWZ83_04225, A0A415PJP2)
  AMP + diphosphate = 5-phospho-alpha-D-ribose 1-diphosphate + adenine [RHEA:16609]

Pathway: AMP biosynthesis via salvage pathway (purine metabolism) in Amedibacillus dolichus.
